Organism: Zoysia japonica ssp. nagirizaki
Source: MapMan bin assignment (PLAZA 5.0)

Genes assigned to this bin (1):
- Zjn_sc00002.1.g07830.1.es.mkhc

MapMan bin: RNA processing > pre-mRNA splicing > spliceosome-associated non-snRNP MOS4-associated complex (MAC) > associated components > component MOS2
Identifier: 16.2.5.2.8
Parent bin: RNA processing > pre-mRNA splicing > spliceosome-associated non-snRNP MOS4-associated complex (MAC) > associated components
